Fe-Mo cofactor biosynthesis in Rhizobium sophoriradicis

Class: Cofactor biosynthesis. Proteins placed by automatic annotation (unreviewed entries).

Other members. Genes: nifB (CPT34_31430, A0A2A5KJK5), nifB (CPT34_26080, A0A2A5KMB2)
